PRPP biosynthesis I

Organism: Aegilops umbellulata
Source: Plant Reactome R-AUM-1119278

Inferred computationally, by protein orthology, from the curated rice pathway; names of forms and residue numbers follow that pathway's proteins.

Parent pathway: Nucleotide metabolism

Steps:

Step 1. ribose-phosphate diphosphokinase
Equation: ATP + R5P -> AMP + PRPP
Takes place in: cytosol
Enzyme or catalyst: ribose phosphate diphosphokinase, ribose phosphate diphosphokinase activity (EC 2.7.6.1)
Where:
  R5P = D-ribofuranose 5-phosphate(2-)
  PRPP = 5-O-phosphonato-alpha-D-ribofuranosyl diphosphate(5-)
  ribose phosphate diphosphokinase = any of AeUmb.TA1851.r1.3UG0018830, AeUmb.TA1851.r1.7UG0020170, AeUmb.TA1851.r1.6UG0020770, AeUmb.TA1851.r1.4UG0013740

Participating genes (4): AeUmb.TA1851.r1.3UG0018830, AeUmb.TA1851.r1.4UG0013740, AeUmb.TA1851.r1.6UG0020770, AeUmb.TA1851.r1.7UG0020170